Coenzyme A biosynthesis in candidate division MSBL1 archaeon SCGC-AAA382A20

Class: Cofactor biosynthesis. Proteins placed by automatic annotation (unreviewed entries).

Sub-pathway: CoA from (R)-pantothenate
Step 3 of 5: phosphopantothenoylcysteine decarboxylase (EC 4.1.1.36); phosphopantothenate--cysteine ligase (CTP) (EC 6.3.2.5). Genes: coaBC (AKJ51_01925, A0A133VL24)
  N-[(R)-4-phosphopantothenoyl]-L-cysteine + H(+) = (R)-4'-phosphopantetheine + CO2 [RHEA:16793]
  (R)-4'-phosphopantothenate + L-cysteine + CTP = N-[(R)-4-phosphopantothenoyl]-L-cysteine + CMP + diphosphate + H(+) [RHEA:19397]
Step 4 of 5: pantetheine-phosphate adenylyltransferase (EC 2.7.7.3). Genes: coaD (AKJ51_01920, A0A133VL09)
  (R)-4'-phosphopantetheine + ATP + H(+) = 3'-dephospho-CoA + diphosphate [RHEA:19801]

Not placed at a step:
Member: pantoate kinase (EC 2.7.1.169). Genes: AKJ51_01930 (A0A133VL12)
  (R)-pantoate + ATP = (R)-4-phosphopantoate + ADP + H(+) [RHEA:28246]
Member: 2-dehydropantoate 2-reductase (EC 1.1.1.169). Genes: AKJ51_00940 (A0A133VMC6)
  (R)-pantoate + NAD(+) = 2-dehydropantoate + NADH + H(+) [RHEA:61292]
  (R)-pantoate + NADP(+) = 2-dehydropantoate + NADPH + H(+) [RHEA:16233]
